MapMan bin: Protein translocation > chloroplast > thylakoid membrane Sec1 translocation system
Species: Populus trichocarpa
Database: MapMan bin assignment (PLAZA 5.0)
Identifier: 23.1.5
Parent bin: Protein translocation > chloroplast
Child terms with annotated genes: Protein translocation > chloroplast > thylakoid membrane Sec1 translocation system > component SecA1 (1); Protein translocation > chloroplast > thylakoid membrane Sec1 translocation system > component SecY1 (2); Protein translocation > chloroplast > thylakoid membrane Sec1 translocation system > component SecE1 (1)

Protein translocation > chloroplast > thylakoid membrane Sec1 translocation system > component SecA1 (1):
- LOC7455389 (protein translocase subunit SecA, chloroplastic)

Protein translocation > chloroplast > thylakoid membrane Sec1 translocation system > component SecY1 (2):
LOC7493346, LOC7465997

Protein translocation > chloroplast > thylakoid membrane Sec1 translocation system > component SecE1 (1):
LOC7467495
